Phosphotransferase system (PTS) - Agromyces intestinalis
KEGG pathway ail02060
Organism: Agromyces intestinalis (Prokaryotes > Bacteria > Actinomycetota > Agromyces)
Genes are placed on KEGG's reference pathway by orthology. The organism may not use every step.
Only part of this genome's gene assignments is listed here.
Class: Environmental Information Processing > Membrane transport

## Genes
* ptsP (FLP10_12650): phosphoenolpyruvate-protein phosphotransferase (PTS system enzyme I) [K08483; EC 2.7.3.9]
